Organism: Amborella trichopoda
Source: MapMan bin assignment (PLAZA 5.0)

Genes assigned to this bin (1):
- ATR0626G281

MapMan bin: Chromatin organisation > DNA methylation > ROS1-mediated DNA demethylation > ROS1-recruitment complex > transposon-derived factor HDP2
Identifier: 12.5.3.2.5
Parent bin: Chromatin organisation > DNA methylation > ROS1-mediated DNA demethylation > ROS1-recruitment complex
